UMP biosynthesis via de novo pathway in Herbinix luporum

Class: Pyrimidine metabolism. Proteins placed by automatic annotation (unreviewed entries).

Sub-pathway: (S)-dihydroorotate from bicarbonate
Step 1 of 3: carbamoyl-phosphate synthase (glutamine-hydrolyzing) (EC 6.3.5.5); carbamoyl-phosphate synthase (ammonia) (EC 6.3.4.16). Genes: carB (SD1D_2377, A0A0K8J8S2)
  hydrogencarbonate + L-glutamine + 2 ATP + H2O = carbamoyl phosphate + L-glutamate + 2 ADP + phosphate + 2 H(+) [RHEA:18633]
  hydrogencarbonate + NH4(+) + 2 ATP = carbamoyl phosphate + 2 ADP + phosphate + 2 H(+) [RHEA:18029]
Step 2 of 3: aspartate carbamoyltransferase (EC 2.1.3.2). Genes: pyrB (SD1D_0940, A0A0K8J4T1)
  carbamoyl phosphate + L-aspartate = N-carbamoyl-L-aspartate + phosphate + H(+) [RHEA:20013]
Step 3 of 3: dihydroorotase (EC 3.5.2.3). Genes: pyrC (SD1D_1761, A0A0K8J6R7)
  (S)-dihydroorotate + H2O = N-carbamoyl-L-aspartate + H(+) [RHEA:24296]

Sub-pathway: orotate from (S)-dihydroorotate (NAD(+) route)
Step 1 of 1: dihydroorotate dehydrogenase (NAD(+)) (EC 1.3.1.14). Genes: pyrD (SD1D_1753, A0A0K8J7I2)
  (S)-dihydroorotate + NAD(+) = orotate + NADH + H(+) [RHEA:13513]
  (S)-dihydroorotate + A = orotate + AH2 [RHEA:18073]

Sub-pathway: UMP from orotate
Step 1 of 2: orotate phosphoribosyltransferase (EC 2.4.2.10). Genes: pyrE (SD1D_1752, A0A0K8J7K7)
  orotidine 5'-phosphate + diphosphate = orotate + 5-phospho-alpha-D-ribose 1-diphosphate [RHEA:10380]
Step 2 of 2: orotidine-5'-phosphate decarboxylase (EC 4.1.1.23). Genes: pyrF (SD1D_1760, A0A0K8J704)
  orotidine 5'-phosphate + H(+) = UMP + CO2 [RHEA:11596]

Not placed at a step:
Other members. Genes: pyrK (SD1D_1754, A0A0K8J776)
